# Fluorobenzoate degradation - Shewanella halotolerans
KEGG pathway shao00364
Organism: Shewanella halotolerans (Prokaryotes > Bacteria > other Gammaproteobacteria > Shewanella)
Projected from a reference pathway through KEGG orthologs, so not all of it need apply to this organism.
Only part of this genome's gene assignments is listed here.
Class: Metabolism > Xenobiotics biodegradation and metabolism

[Reactions]
- 5-Fluoromuconolactone => 2-Maleylacetate. 5-Fluoromuconolactone + H2O <=> 2-Maleylacetate + Hydrofluoric acid (R08120, EC 3.1.1.45). Catalysed by carboxymethylenebutenolidase: K0H81_16130.
- 4-Fluoromuconolactone => 2-Maleylacetate. 4-Fluoromuconolactone + H2O <=> 2-Maleylacetate + Hydrofluoric acid (R08121, EC 3.1.1.45). Catalysed by carboxymethylenebutenolidase: K0H81_16130.
